A KEGG organism pathway
Organism: Streptomyces albidoflavus (Prokaryotes > Bacteria > Actinomycetota > Streptomyces)
Projected from a reference pathway through KEGG orthologs, so not all of it need apply to this organism.

Genes:
XNR_1043: RNA polymerase, sigma 70 subunit, RpoD [K03086]
XNR_4476: RNA polymerase, sigma 70 subunit, RpoD [K03086]
XNR_1203: RNA polymerase sigma factor whiG [K02405]

This pathway is Flagellar assembly - Streptomyces albidoflavus.
KEGG pathway salb02040
Class: Cellular Processes > Cell motility
